Organism: Dendronalium phyllosphericum CENA369. Proteins placed by automatic annotation (unreviewed entries).

Other members. Genes: I8752_00145 (A0A8J7I0X4)

Pathway: UDP-alpha-D-xylose biosynthesis (nucleotide-sugar biosynthesis) in Dendronalium phyllosphericum CENA369.
